Organism: Streptomyces hundungensis. Proteins placed by automatic annotation (unreviewed entries).

Member: maltokinase (EC 2.7.1.175). Genes: mak (DWB77_02458, A0A387HIB7)
  D-maltose + ATP = alpha-maltose 1-phosphate + ADP + H(+) [RHEA:31915]
Other members. Genes: glgB (DWB77_02459, A0A387HHX4)

Pathway: glycogen biosynthesis (glycan biosynthesis) in Streptomyces hundungensis.
